Clusters of the STRING functional association network
Organism: Callithrix jacchus

Mixed, incl. cAMP transport, and Sphingolipid floppase activity: ABCC4, SLCO2B1, ABCB9, ABCF1, ABCA2, SLC38A5
Proton-coupled monocarboxylate transport, and Thyroid-stimulating hormone secretion: SLC16A10, SLC16A7, SLCO1C1, BSG, CHIC1, SLC16A2, SLC16A1, ENSCJAP00000073296, ENSCJAP00000075133, EMB
Thyroid-stimulating hormone secretion, and L-lysine import across plasma membrane: SLC16A10, SLCO1C1, CHIC1, SLC16A2, ENSCJAP00000073296
Proton-coupled monocarboxylate transport: SLC16A7, BSG, SLC16A1, ENSCJAP00000075133, EMB
Mixed, incl. Major facilitator, sugar transporter-like, and Xenobiotic transmembrane transporter activity: SLC2A7, SLC2A1, SLC47A1, SLC19A1, PDZK1, SLC2A2, SLC2A12, SLC22A12, BLK, SLC22A16, ABCC1, SLC5A12, ABCG2, SLC51B, SLC41A3, SLC22A17, NR1I2, SLCO4C1, SLC22A13, SLC22A31, SLC17A1, SLC17A3, SLC47A2, SLC22A3, SLC22A15, SLC22A4, SLC22A5, SLC16A5, ABCB1, SLC28A1, ABCC2, SLC4A8, SLC2A8, SLC22A8, SLC22A10, SLC22A6, ABCC3, F7IFU7_CALJA, F7IFU4_CALJA, SV2B, LCN2, SV2C, CYP2B6, LOC100414085, SLC15A1, F6QGQ9_CALJA, FEM1A, SLC51A, SLC16A9, SLC22A20, SLC2A9, SV2A, SLC22A7, NR1I3, SLC22A11, LAMB4, SLC46A1
Major facilitator, sugar transporter-like, and Urate metabolic process: SLC2A7, SLC2A1, SLC2A2, SLC2A12, SLC22A12, SLC5A12, SLC22A17, SLC22A13, SLC22A31, SLC17A1, SLC17A3, SLC22A15, SLC16A5, SLC28A1, SLC4A8, SLC2A8, SLC22A10, SLC22A6, F7IFU7_CALJA, F7IFU4_CALJA, SV2B, LCN2, SV2C, F6QGQ9_CALJA, SLC16A9, SLC22A20, SLC2A9, SV2A, SLC22A7, SLC22A11, LAMB4
Sugar/inositol transporter, and Synaptic vesicle protein SV2: SLC2A7, SLC2A1, SLC2A2, SLC2A12, SLC22A13, SLC16A5, F7IFU7_CALJA, F7IFU4_CALJA, SV2B, SV2C, SV2A, SLC22A7, LAMB4
Synaptic vesicle protein SV2, and Glucose transporter, type 3 (GLUT3): F7IFU7_CALJA, SV2B, SV2C, SV2A, LAMB4
Mixed, incl. Urate metabolic process, and Siderophore transport: SLC22A12, SLC5A12, SLC22A17, SLC22A31, SLC17A1, SLC17A3, SLC2A8, SLC22A6, LCN2, F6QGQ9_CALJA, SLC16A9, SLC22A20, SLC2A9, SLC22A11
Mixed, incl. Siderophore transport, and Alpha-ketoglutarate transport: SLC22A17, SLC22A31, SLC2A8, SLC22A6, LCN2, F6QGQ9_CALJA, SLC16A9, SLC22A20
Urate transport, and Organic anion transport: SLC22A12, SLC5A12, SLC17A1, SLC17A3, SLC2A9, SLC22A11
Mixed, incl. Xenobiotic transport, and Bile acid secretion: SLC47A1, BLK, ABCC1, ABCG2, SLC51B, SLC41A3, NR1I2, SLCO4C1, SLC47A2, SLC22A3, SLC22A4, SLC22A5, ABCB1, ABCC2, SLC22A8, ABCC3, CYP2B6, LOC100414085, SLC15A1, FEM1A, SLC51A, NR1I3
Mixed, incl. Xenobiotic export from cell, and Bile acid secretion: SLC47A1, ABCC1, ABCG2, SLC51B, NR1I2, SLCO4C1, SLC47A2, SLC22A4, SLC22A5, ABCB1, ABCC2, SLC22A8, CYP2B6, SLC51A, NR1I3
Xenobiotic export from cell, and Ciprofloxacin ADME: SLC47A1, ABCC1, ABCG2, SLCO4C1, SLC47A2, SLC22A4, SLC22A5, ABCB1, ABCC2, SLC22A8
Ciprofloxacin ADME, and MatE: SLC47A1, ABCG2, SLCO4C1, ABCC2, SLC22A8
Bile acid secretion, and Thyroid hormone receptor: SLC51B, NR1I2, CYP2B6, SLC51A, NR1I3
Mixed, incl. Choline transmembrane transporter activity, and L-proline transmembrane transport: SLC6A20, SLC44A4, CLCNKA, SLC14A2, SLC23A1, SLC52A1, SLC22A2
U2-type prespliceosome assembly, and U1-C, C2H2-type zinc finger: SNRNP70, SF3B2, SF3A3, SNRPF, HTATSF1, SF3B1, SNRPB2, PHF5A, DDX46, SF3B6, SF3A1, SF3A2, SNRPC, SNRPA1, SNRPG, ZMAT5, LOC100389619, SNRPC-2, SF1, DDX42, RNPC3, SNRPD3, SNRPD2, LOC118150177, ENSCJAP00000055359, LOC103788051, SF3B3, SNRPE, SF3B5, SF3B4, SNRPG-2, SNRPD1, SNRPB
Mixed, incl. Sodium/solute symporter, and Protease TIKI1/2-like: SLC5A2, SLC5A10, SLC5A6, SLC5A1, PLEKHA7, TSPAN33, SHROOM3, CRELD1, TRABD2A, SLC5A9, PDZD11, MDP1, TRABD2B, PDZK1IP1, ENSCJAP00000070344, TMPRSS15, SLC5A8
Mixed, incl. Glucose:sodium symporter activity, and Protease TIKI1/2-like: SLC5A2, SLC5A10, SLC5A1, SHROOM3, CRELD1, TRABD2A, SLC5A9, MDP1, TRABD2B, PDZK1IP1, TMPRSS15, SLC5A8
Sodium/solute symporter, and Membrane-associated protein 117 kDa, PDZK1-interacting protein 1: SLC5A10, SLC5A1, MDP1, PDZK1IP1, TMPRSS15, SLC5A8
U2-type prespliceosome assembly, and U1-C, C2H2-type zinc finger: SNRNP70, SF3B2, SNRPF, SF3B1, SNRPB2, PHF5A, SF3B6, SNRPC, SNRPA1, ZMAT5, LOC100389619, SNRPC-2, DDX42, RNPC3, SNRPD3, SNRPD2, ENSCJAP00000055359, SF3B3, SNRPE, SF3B5, SF3B4, SNRPG-2, SNRPD1, SNRPB
Ion influx/efflux at host-pathogen interface, and Iodide transmembrane transport: SLC5A6, PLEKHA7, TSPAN33, PDZD11, ENSCJAP00000070344
7-methylguanosine cap hypermethylation, and U1 small nuclear ribonucleoprotein C: SNRNP70, SNRPF, SNRPC, LOC100389619, SNRPC-2, SNRPD3, SNRPD2, ENSCJAP00000055359, SNRPE, SNRPG-2, SNRPD1, SNRPB
Ion transport by P-type ATPases, and LEM3 (ligand-effect modulator 3) family / CDC50 family: F7B2R3_CALJA, ATP1B3, EHD1, ATP1A4, ATP2B4, ATP4B, ATP2A2, ATP4A, ATP1B1, TMEM30A, FXYD1, F6PGP2_CALJA, MRVI1, ATP2A1, ATP13A5, ATP1B4, SLC8A3, SLC8A1, ATP1B2, ATP10B, SLC13A3, ATP12A, ATP2B1, SRL, F7G737_CALJA, PRKG2, ATP1A1, SLN, TMEM30B, SLC13A1, PRKG1, ATP2B3, FXYD7, ATP8A1, FXYD6, ATP2B2, SLC8A2, FXYD5, ACY1, ATP11C, ENSCJAP00000068680, ATP11B, PLN, ENSCJAP00000070532, ATP13A4, ATP1A3, FXYD2, LOC108589847, ENSCJAP00000073752, ATP2C1, ENSCJAP00000076024, ENSCJAP00000078725, ATP2A3, ATP13A3
Ion transport by P-type ATPases, and LEM3 (ligand-effect modulator 3) family / CDC50 family: F7B2R3_CALJA, ATP1B3, EHD1, ATP1A4, ATP2B4, ATP4B, ATP2A2, ATP4A, ATP1B1, TMEM30A, FXYD1, MRVI1, ATP2A1, ATP1B4, SLC8A3, SLC8A1, ATP1B2, ATP10B, ATP12A, ATP2B1, SRL, F7G737_CALJA, PRKG2, ATP1A1, SLN, TMEM30B, PRKG1, ATP2B3, ATP8A1, FXYD6, ATP2B2, SLC8A2, ACY1, ATP11C, ENSCJAP00000068680, ATP11B, PLN, ENSCJAP00000070532, ATP13A4, ATP1A3, FXYD2, LOC108589847, ENSCJAP00000073752, ATP2C1, ENSCJAP00000076024, ENSCJAP00000078725, ATP2A3
P-type ion transporter activity, and Sodium:potassium-exchanging ATPase complex: ATP1B3, ATP1A4, ATP2B4, ATP4B, ATP2A2, ATP4A, ATP1B1, FXYD1, MRVI1, ATP2A1, ATP1B4, SLC8A3, SLC8A1, ATP1B2, ATP12A, ATP2B1, SRL, F7G737_CALJA, PRKG2, ATP1A1, SLN, PRKG1, ATP2B3, FXYD6, ATP2B2, SLC8A2, ACY1, ENSCJAP00000068680, PLN, ENSCJAP00000070532, ATP13A4, ATP1A3, FXYD2, LOC108589847, ATP2C1, ENSCJAP00000076024, ENSCJAP00000078725, ATP2A3
Cation-transporting ATPase complex, and Cation transporter/ATPase, N-terminus: ATP1B3, ATP1A4, ATP2B4, ATP4B, ATP2A2, ATP4A, ATP1B1, FXYD1, ATP2A1, ATP1B4, ATP1B2, ATP12A, SRL, F7G737_CALJA, ATP1A1, SLN, ATP2B3, FXYD6, ENSCJAP00000068680, PLN, ATP13A4, ATP1A3, FXYD2, LOC108589847, ATP2C1, ENSCJAP00000076024, ENSCJAP00000078725, ATP2A3
Sodium:potassium-exchanging ATPase complex, and P-type potassium:proton transporter activity: ATP1B3, ATP1A4, ATP4B, ATP4A, ATP1B1, FXYD1, ATP1B4, ATP1B2, ATP12A, F7G737_CALJA, ATP1A1, ATP1A3, FXYD2, LOC108589847, ENSCJAP00000076024
Sodium:potassium-exchanging ATPase complex: ATP1B3, ATP1A4, ATP1B1, FXYD1, ATP1B4, ATP1B2, F7G737_CALJA, ATP1A1, ATP1A3, FXYD2
Sodium:potassium-exchanging ATPase complex: ATP1A4, ATP1B1, ATP1B2, ATP1A1, FXYD2
U7 snRNP: SNRPF, LOC100389619, SNRPD3, SNRPD1, SNRPB
P-type calcium transporter activity, and Regulation of calcium ion binding: ATP2B4, ATP2A2, ATP2A1, SRL, SLN, ATP2B3, ENSCJAP00000068680, PLN, ATP2C1, ENSCJAP00000078725, ATP2A3
P-type ATPase, subfamily IIA, SERCA-type, and Sarcoplasmic reticulum: ATP2A2, ATP2A1, SLN, PLN, ATP2A3
C-terminal extension of sodium/calcium exchanger domain, and cGMP-binding: MRVI1, SLC8A3, SLC8A1, ATP2B1, PRKG2, PRKG1, SLC8A2, ENSCJAP00000070532
LEM3 (ligand-effect modulator 3) family / CDC50 family, and Aminophospholipid transport: EHD1, TMEM30A, TMEM30B, ATP8A1, ATP11B
Mixed, incl. Anion:anion antiporter activity, and Na+/Pi-cotransporter: SLC26A7, SLC9A8, SLC26A6, CFTR, ADGRG2, SLC34A1, CA8, EDDM3A, ANKLE1, SLC4A3, MMP11, SLC9A7, CHI3L2, SLC34A2, SLC9A3R1, SLC9A5, SLC4A9, WFDC2, WFDC11, SLC4A2, SLC34A3, FOXI1, SLC9A6, SLC26A9, CSRP2-2, EDDM3B, DENND2D, CSRP2, FAM122C, SLC9A3, PIFO, WFDC9, RHCG, SLC26A11
Mixed, incl. Na+/H+ exchanger, and Sperm competition: ADGRG2, CA8, EDDM3A, MMP11, SLC9A7, CHI3L2, SLC9A5, WFDC2, WFDC11, FOXI1, SLC9A6, CSRP2-2, EDDM3B, DENND2D, CSRP2, FAM122C, PIFO, WFDC9
Mixed, incl. Sperm competition, and Na+/H+ exchanger: ADGRG2, CA8, EDDM3A, SLC9A7, SLC9A5, WFDC11, FOXI1, SLC9A6, EDDM3B, FAM122C, WFDC9
Sperm competition, and Carbonic anhydrase, alpha-class, conserved site: CA8, EDDM3A, WFDC11, EDDM3B, WFDC9
